One subsystem of Path2Models BMID000000142422, a genome-scale metabolic model of Brucella suis biovar 1 (strain 1330): 14 reactions and 11 genes.
The model assigns no subsystems; reactions are grouped by the KEGG pathway of their KEGG reaction, so a group may be only a fragment of its pathway. Arrows are two-way because the pipeline did not curate directions.

1. Acetyl-CoA:acetyl-CoA C-acetyltransferase, EC 2.3.1.16, 2.3.1.9
   CoA + acetoacetyl-CoA(4-) ⇌ 2 acetyl-CoA(4-)  (intracellular)
   Genes: BS1330_I1766 or BS1330_II0445 or BS1330_II0787

2. 1-Deoxy-D-xylulose-5-phosphate pyruvate-lyase (carboxylating), EC 2.2.1.7
   H(+) + pyruvate + D-glyceraldehyde 3-phosphate ⇌ CO(2) + 1-deoxy-D-xylulose 5-phosphate(2-)  (intracellular)
   Genes: BS1330_I0437

3. ATP:4-(Cytidine 5'-diphospho)-2-C-methyl-D-erythritol 2-phosphotransferase, EC 2.7.1.148
   H(+) + 4-CDP-2-C-methyl-D-erythritol 2-phosphate + ADP ⇌ 4-CDP-2-C-methyl-D-erythritol(2-) + ATP  (intracellular)
   Genes: BS1330_I0395

4. CTP: 2-C-Methyl-D-erythritol 4-phosphate cytidylyltransferase, EC 2.7.7.60
   H(+) + diphosphate(3-) + 4-CDP-2-C-methyl-D-erythritol(2-) ⇌ H(+) + 2-C-methyl-D-erythritol 4-phosphate(2-) + CTP(3-)  (intracellular)
   Genes: BS1330_I1116

5. 2-Phospho-4-(cytidine 5'-diphospho)-2-C-methyl-D-erythritol CMP-lyase (cyclizing), EC 4.6.1.12
   4-CDP-2-C-methyl-D-erythritol 2-phosphate ⇌ 2-C-methyl-D-erythritol 2,4-cyclic diphosphate(2-) + CMP  (intracellular)
   Genes: BS1330_I1116

6. (E)-4-hydroxy-3-methylbut-2-en-1-yl-diphosphate:oxidized ferredoxin oxidoreductase (hydrating), EC 1.17.7.1
   H(+) + 2-C-methyl-D-erythritol 2,4-cyclic diphosphate(2-) + 2 reduced ferredoxin ⇌ 2 oxidized ferredoxin + H2O + 1-hydroxy-2-methyl-2-(E)-butenyl 4-diphosphate  (intracellular)
   Genes: BS1330_I1772

7. R08210, EC 1.17.1.2
   Dimethylallyl diphosphate + H2O + NAD(+) ⇌ H(+) + NADH(2-) + 1-hydroxy-2-methyl-2-(E)-butenyl 4-diphosphate  (intracellular)
   Genes: BS1330_I0476

8. dimethyallyl diphosphate:NADP+ oxidoreductase, EC 1.17.1.2
   Dimethylallyl diphosphate + H2O + NADP(+) ⇌ H(+) + NADPH + 1-hydroxy-2-methyl-2-(E)-butenyl 4-diphosphate  (intracellular)
   Genes: BS1330_I0476

9. isopentenyl-diphosphate:NAD(P)+ oxidoreductase, EC 1.17.1.2
   H2O + NADP(+) + Isopentenyl diphosphate ⇌ H(+) + NADPH + 1-hydroxy-2-methyl-2-(E)-butenyl 4-diphosphate  (intracellular)
   Genes: BS1330_I0476

10. isopentenyl-diphosphate:NAD+ oxidoreductase, EC 1.17.1.2
   H2O + NAD(+) + Isopentenyl diphosphate ⇌ H(+) + NADH(2-) + 1-hydroxy-2-methyl-2-(E)-butenyl 4-diphosphate  (intracellular)
   Genes: BS1330_I0476

11. GPPSYN-RXN, EC 2.5.1.1, 2.5.1.10, 2.5.1.29
   Dimethylallyl diphosphate + Isopentenyl diphosphate ⇌ Geranyl diphosphate + diphosphate(3-)  (intracellular)
   Genes: BS1330_I1771

12. Geranyl-diphosphate:isopentenyl-diphosphate geranyltrans-transferase, EC 2.5.1.1, 2.5.1.10, 2.5.1.29
   Geranyl diphosphate + Isopentenyl diphosphate ⇌ diphosphate(3-) + Farnesyl diphosphate  (intracellular)
   Genes: BS1330_I1771

13. (2E,6E)-farnesyl-diphosphate:isopentenyl-diphosphate cistransferase (adding 8 isopentenyl units), EC 2.5.1.31
   Farnesyl diphosphate + 8 Isopentenyl diphosphate ⇌ 8 diphosphate(3-) + Undecaprenyl diphosphate  (intracellular)
   Genes: BS1330_I1154

14. (2E,6E)-farnesyl-diphosphate:isopentenyl-diphosphate farnesyltranstransferase (adding 5 isopentenyl units), EC 2.5.1.90
   Farnesyl diphosphate + 5 Isopentenyl diphosphate ⇌ 5 diphosphate(3-) + all-trans-Octaprenyl diphosphate  (intracellular)
   Genes: BS1330_I0402

Genes: BS1330_I1766, BS1330_II0445, BS1330_II0787, BS1330_I0437, BS1330_I1116, BS1330_I0395, BS1330_I1772, BS1330_I0476, BS1330_I1771, BS1330_I1154, BS1330_I0402

Subsystem: Terpenoid backbone biosynthesis